Hexose metabolism in Malurus cyaneus samueli

Class: Carbohydrate metabolism. Proteins placed by automatic annotation (unreviewed entries).

Member: aldose 1-epimerase (EC 5.1.3.3). Genes: ENSMCSG00000000344.1 (A0A8C5T6C6)
  alpha-D-glucose = beta-D-glucose [RHEA:10264]
  alpha-D-galactose = beta-D-galactose [RHEA:28675]
Member: hexokinase (EC 2.7.1.1); glucokinase (EC 2.7.1.2). Genes: ENSMCSG00000013752.1 (A0A8C5UBG8), ENSMCSG00000013699.1 (A0A8C5UBI7)
  D-glucose + ATP = D-glucose 6-phosphate + ADP + H(+) [RHEA:17825]
  a D-hexose + ATP = a D-hexose 6-phosphate + ADP + H(+) [RHEA:22740]
Member: hexokinase (EC 2.7.1.1); glucokinase (EC 2.7.1.2). Genes: ENSMCSG00000013667.1 (A0A8C5UBF2), ENSMCSG00000014436.1 (A0A8C5UDQ8)
  D-glucose + ATP = D-glucose 6-phosphate + ADP + H(+) [RHEA:17825]
  a D-hexose + ATP = a D-hexose 6-phosphate + ADP + H(+) [RHEA:22740]
  D-fructose + ATP = D-fructose 6-phosphate + ADP + H(+) [RHEA:16125]
Member: hexokinase (EC 2.7.1.1); glucokinase (EC 2.7.1.2). Genes: ENSMCSG00000011495.1 (A0A8C5U3Q2)
  D-glucose + ATP = D-glucose 6-phosphate + ADP + H(+) [RHEA:17825]
  a D-hexose + ATP = a D-hexose 6-phosphate + ADP + H(+) [RHEA:22740]
  D-fructose + ATP = D-fructose 6-phosphate + ADP + H(+) [RHEA:16125]
  D-mannose + ATP = D-mannose 6-phosphate + ADP + H(+) [RHEA:11028]
